MapMan bin: Protein homeostasis > autophagy > nucleation complexes > complex-I component ATG14
Species: Erigeron canadensis
Database: MapMan bin assignment (PLAZA 5.0)
Identifier: 19.3.2.5
Parent bin: Protein homeostasis > autophagy > nucleation complexes

Genes assigned to this bin (1):
- ECA246G3782
